Malonyl-CoA biosynthesis in Clostridium kluyveri DSM 555

Class: Lipid metabolism. Proteins placed by automatic annotation (unreviewed entries).

Sub-pathway: malonyl-CoA from acetyl-CoA
Step 1 of 1: biotin carboxylase (EC 6.3.4.14). Genes: accC (CKL_0110, A5N4E9)
  N(6)-biotinyl-L-lysyl-[protein] + hydrogencarbonate + ATP = N(6)-carboxybiotinyl-L-lysyl-[protein] + ADP + phosphate + H(+) [RHEA:13501]
Step 1 of 1: acetyl-CoA carboxytransferase (EC 2.1.3.15). Genes: accA (CKL_0112, A5N4F1)
  N(6)-carboxybiotinyl-L-lysyl-[protein] + acetyl-CoA = N(6)-biotinyl-L-lysyl-[protein] + malonyl-CoA [RHEA:54728]
